Organism: Panicum hallii ("FIL2")

Inferred computationally, by protein orthology, from the curated rice pathway; names of forms and residue numbers follow that pathway's proteins.

Steps (the source gives no order):

Reaction 1: RBOH generate superoxide from oxygen in plastid
Inputs: NADPH [plastid stroma] + 2 O2 [plastid]
Outputs: H+ [plastid stroma] + NADP+ [plastid stroma] + 2 O2.- [chloroplast]
Catalyst: RBOH / NADPH oxidase [chloroplast thylakoid membrane], superoxide-generating NAD(P)H oxidase activity (EC 1.6.3)
Where:
  O2.- = superoxide
  RBOH / NADPH oxidase = any of RBOHE, RBOHF
Leads on, in another pathway, to: Superoxide dismutase plastid

Reaction 2: RBOHs generate superoxide from oxygen during respiration in the mitochondria
Inputs: NADPH + 2 O2
Outputs: H+ + NADP+ + 2 O2.-
Compartment: mitochondrial matrix
Catalyst: RBOH / NADPH oxidases [mitochondrion], superoxide-generating NAD(P)H oxidase activity (EC 1.6.3)
Where:
  RBOH / NADPH oxidases = any of GQ55_5G169500, GQ55_3G194900, GQ55_2G266700
Leads on, in another pathway, to: Superoxide dismutase mt

Reaction 3: RBOHs generate superoxide from oxygen in plasma membrane
Inputs: O2 + NADPH
Outputs: NADP+ + H+ + O2.-
Compartment: cytosol
Catalyst: GQ55_3G427700 [plasma membrane], superoxide-generating NAD(P)H oxidase activity (EC 1.6.3)
Leads on, in another pathway, to: Superoxide dismutase cytosol

Reaction 4: Phosphorylation of RBOHH
Inputs: ATP [cytosol] + GQ55_3G427700 [plasma membrane]
Outputs: ADP [cytosol] + phospho-GQ55_3G427700 [plasma membrane]
Catalyst: CPK 5/13 [cytosol], obsolete calcium-dependent protein kinase activity
Where:
  phospho-GQ55_3G427700: with phosphorylated residue
  CPK 5/13 = any of CPK13, CPK5

Reaction 5: peroxidase (ROS generating) activity in extracellular matrix
Inputs: 2 H2O + 2 phenoxyl radical of a phenolic donor
Outputs: H2O2 + 2 phenolic donor
Compartment: extracellular region
Where:
  phenoxyl radical of a phenolic donor = phenolic radical donor
Leads on, in another pathway, to: peroxidase (oxidase) activity in extracellular matrix

Reaction 6: Expression of peroxidases
Outputs: Class III peroxidase
Compartment: extracellular region
Positive regulators: EGT2TF complex [nucleoplasm]
Where:
  Class III peroxidase = any of GQ55_5G385800, OsPRX95 (GQ55_2G002800)
  EGT2TF complex = complex of 8 GQ55_3G421400

Members (7): GQ55_2G002800, GQ55_2G266700, GQ55_3G194900, GQ55_3G421400, GQ55_3G427700, GQ55_5G169500, GQ55_5G385800
Oryza sativa Japonica Group genes: CPK13, CPK5, RBOHE, RBOHF

Pathway: Generation of superoxide radicals
Plant Reactome R-PHA-9607185

Part of: Reactive oxygen species (ROS) homeostasis